Organism: Momordica charantia. Proteins placed by automatic annotation (unreviewed entries).

Sub-pathway: AMP from IMP
Step 1 of 2: adenylosuccinate synthase (EC 6.3.4.4). Genes: LOC111019542 (A0A6J1DBR0), LOC111019553 (A0A6J1DDN4)
  IMP + L-aspartate + GTP = N(6)-(1,2-dicarboxyethyl)-AMP + GDP + phosphate + 2 H(+) [RHEA:15753]
Step 2 of 2: adenylosuccinate lyase (EC 4.3.2.2). Genes: LOC111023738 (A0A6J1DWD6)
  N(6)-(1,2-dicarboxyethyl)-AMP = fumarate + AMP [RHEA:16853]
  (2S)-2-[5-amino-1-(5-phospho-beta-D-ribosyl)imidazole-4-carboxamido]succinate = 5-amino-1-(5-phospho-beta-D-ribosyl)imidazole-4-carboxamide + fumarate [RHEA:23920]
Step 2 of 2: adenylosuccinate lyase (EC 4.3.2.2). Genes: LOC111023738 (A0A6J1DRM9)
  (2S)-2-[5-amino-1-(5-phospho-beta-D-ribosyl)imidazole-4-carboxamido]succinate = 5-amino-1-(5-phospho-beta-D-ribosyl)imidazole-4-carboxamide + fumarate [RHEA:23920]
  N(6)-(1,2-dicarboxyethyl)-AMP = fumarate + AMP [RHEA:16853]

Pathway: AMP biosynthesis via de novo pathway (purine metabolism) in Momordica charantia.
